One subsystem of Path2Models BMID000000140280, a genome-scale metabolic model of Mycobacterium intracellulare MOTT-64: 4 reactions and 2 genes.
The model assigns no subsystems; reactions are grouped by the KEGG pathway of their KEGG reaction, so a group may be only a fragment of its pathway. Arrows are two-way because the pipeline did not curate directions.

reaction | equation | compartment | EC | gene rule | PMID
protein N6-(octanoyl)lysine:sulfur sulfurtransferase | 2 5'-deoxyadenosine + 2 L-methionine zwitterion + a [lipoyl-carrier protein] N6-lipoyl-L-lysine ⇌ 2 S-adenosyl-L-methionine + Protein N6-(octanoyl)lysine + 2 a sulfur acceptor | intracellular | 2.8.1.8 | lipA [OCQ_21310] | -
octanoyl-[acp]:protein N6-octanoyltransferase | apoprotein + octanoyl-[acyl-carrier protein] ⇌ Protein N6-(octanoyl)lysine + holo-[acyl-carrier protein] | intracellular | 2.3.1.181 | lipB [OCQ_21320] | -
lipoyl-[acp]:protein N6-lipoyltransferase | holo-[acyl-carrier protein] + a [lipoyl-carrier protein] N6-lipoyl-L-lysine ⇌ Lipoyl-[acp] + apoprotein | intracellular | 2.3.1.181 | lipB [OCQ_21320] | -
octanoyl-[acp]:sulfur sulfurtransferase | 2 5'-deoxyadenosine + 2 L-methionine zwitterion + Lipoyl-[acp] ⇌ 2 S-adenosyl-L-methionine + 2 a sulfur acceptor + octanoyl-[acyl-carrier protein] | intracellular | 2.8.1.8 | lipA [OCQ_21310] | -

Subsystem: Lipoic acid metabolism